L-proline degradation into L-glutamate in Monopterus albus

Class: Amino-acid degradation. Proteins placed by automatic annotation (unreviewed entries).

Sub-pathway: L-glutamate from L-proline
Step 2 of 2: L-glutamate gamma-semialdehyde dehydrogenase (EC 1.2.1.88). Genes: ENSMALG00000021131.1 (A0A3Q3RAZ1)
  L-glutamate 5-semialdehyde + NAD(+) + H2O = L-glutamate + NADH + 2 H(+) [RHEA:30235]
